S-adenosyl-L-methionine biosynthesis in Pseudosulfitobacter pseudonitzschiae

Class: Amino-acid biosynthesis. Proteins placed by automatic annotation (unreviewed entries).

Sub-pathway: S-adenosyl-L-methionine from L-methionine
Step 1 of 1: methionine adenosyltransferase (EC 2.5.1.6). Genes: metK (SUH3_14285, A0A073J1U4), metK (SULPSESMR1_02293, A0A221K2J0)
  L-methionine + ATP + H2O = S-adenosyl-L-methionine + phosphate + diphosphate [RHEA:21080]
